Organism: Hoylesella pleuritidis F0068. Proteins placed by automatic annotation (unreviewed entries).

Sub-pathway: CMP-3-deoxy-D-manno-octulosonate from 3-deoxy-D-manno-octulosonate and CTP
Step 1 of 1: 3-deoxy-manno-octulosonate cytidylyltransferase (EC 2.7.7.38). Genes: kdsB (HMPREF1218_1313, U2MLQ3)
  3-deoxy-alpha-D-manno-oct-2-ulosonate + CTP = CMP-3-deoxy-beta-D-manno-octulosonate + diphosphate [RHEA:23448]

Pathway: CMP-3-deoxy-D-manno-octulosonate biosynthesis (nucleotide-sugar biosynthesis) in Hoylesella pleuritidis F0068.
